Organism: Tarenaya hassleriana
Source: MapMan bin assignment (PLAZA 5.0)

Genes assigned to this bin (1):
- THA.LOC104812409

MapMan bin: Lipid metabolism > glycerolipid biosynthesis > phosphatidylcholine > phosphotidyl-base N-methyltransferase
Identifier: 5.2.5.2
Parent bin: Lipid metabolism > glycerolipid biosynthesis > phosphatidylcholine
